One subsystem of EMBL GEMs Lactobacillus gigeriorum DSM 23908 CRBIP 24 85, a genome-scale metabolic model of Lactobacillus gigeriorum DSM 23908 CRBIP 24 85: 6 reactions and 2 genes.
The model file names no subsystems; reactions are grouped by the subsystem or pathway that their identifiers have in BiGG, VMH, KEGG or MetaCyc, so a group may be only a fragment of its pathway.

- ATP + Deoxycytidine => ADP + DCMP + H+ in the cytosol. Deoxycytidine kinase (EC 2.7.1.145, 2.7.1.213, 2.7.1.74), encoded by WP_008472839.1.
- GTP + Nicotinamide adenine dinucleotide => GDP + H+ + Nicotinamide adenine dinucleotide phosphate in the cytosol. NAD kinase  GTP (EC 2.7.1.23), encoded by WP_008473536.1.
- DATP + Nicotinamide adenine dinucleotide => DADP + H+ + Nicotinamide adenine dinucleotide phosphate in the cytosol. NAD kinase  dATP (EC 2.7.1.23), encoded by WP_008473536.1.
- DGTP + Nicotinamide adenine dinucleotide => DGDP + H+ + Nicotinamide adenine dinucleotide phosphate in the cytosol. NAD kinase  dGTP (EC 2.7.1.23), encoded by WP_008473536.1.
- DCTP + Nicotinamide adenine dinucleotide => DCDP + H+ + Nicotinamide adenine dinucleotide phosphate in the cytosol. NAD kinase  dCTP (EC 2.7.1.23), encoded by WP_008473536.1.
- DTTP + Nicotinamide adenine dinucleotide => DTDP + H+ + Nicotinamide adenine dinucleotide phosphate in the cytosol. NAD kinase  dTTP (EC 2.7.1.23), encoded by WP_008473536.1.

Genes: WP_008472839.1, WP_008473536.1

Subsystem: Nucleotides and nucleic acids